angiopoietin signaling pathway
Ictidomys tridecemlineatus, Rat Genome Database Pathway Ontology annotations

Angiopoietin signaling pathway is involved in the regulation of angiogenic remodeling. Recent studies suggest that the pathway may also be involved in lymphangiogenesis and possibly in the development of hematopoietic system.

Identifier: PW:0000489
Parent terms: is a growth factor signaling pathway
Evidence codes: ISO sequence orthology

Genes annotated directly (2):
- Angpt1 (angiopoietin 1): ISO PMID:15714275
- Tek (TEK receptor tyrosine kinase): ISO PMID:15714275
